# Fabp2
Organism: Mus musculus (translated from human by orthology)
Identifier: P55050
Protein name: Fatty acid-binding protein, intestinal

Regulation collected from pathway and interaction resources:
- Gata4 (Transcription factor GATA-4) induces transcription of Fabp2 [TFactS, TRRUST, DoRothEA confidence D; PMID 17290010, 22539995]
- E2f4 (Transcription factor E2F4) regulates transcription of Fabp2 [HTRIdb; PMID 17531812]
- Foxo1 (Forkhead box protein O1) induces transcription of Fabp2 [TFactS; PMID 16492665]
- Hnf4a (Hepatocyte nuclear factor 4-alpha) induces transcription of Fabp2 [ARACNe-GTEx, DoRothEA-A, HOCOMOCO, HTRI, HTRIdb, JASPAR, TRRUST, DoRothEA confidence A; PMID 17343826]
- Nr1h3 (Oxysterols receptor LXR-alpha) induces transcription of Fabp2 [HTRI, HTRIdb, DoRothEA confidence D; PMID 17396233]
- Pias1 (E3 SUMO-protein ligase PIAS1) induces transcription of Fabp2 [TRRUST; PMID 22539995]
- Pou2f1 induces transcription of Fabp2 [ExTRI, NTNU.Curated; PMID 18634911]
- Rxra (Retinoic acid receptor RXR-alpha) induces transcription of Fabp2 [HTRI, HTRIdb, DoRothEA confidence D; PMID 17396233]
- Smad2 (SMAD family member 2) induces transcription of Fabp2 [GEREDB, TFactS; PMID 17290010]
- Smad3 (SMAD family member 3) induces transcription of Fabp2 [TFactS; PMID 17290010]
- Smad4 (SMAD family member 4) induces transcription of Fabp2 [TFactS; PMID 17290010]
- Binding partners, no direction known: Agr2 [HINT, IntAct; PMID 25910212, 25416956]